# Biosynthesis of unsaturated fatty acids - Paraburkholderia phytofirmans PsJN
KEGG pathway bpy01040
Organism: Paraburkholderia phytofirmans PsJN (Prokaryotes > Bacteria > Betaproteobacteria > Paraburkholderia)
The steps and any description are KEGG's general ones. This genome's genes are matched to them by orthology.
Class: Metabolism > Lipid metabolism

## Reactions
* Palmitoyl-CoA => Hexadecanoic acid. Palmitoyl-CoA + H2O <=> CoA + Hexadecanoic acid (R01274, EC 3.1.2.2, 3.1.2.-). Catalysed by acyl-CoA thioesterase I: Bphyt_1912, Bphyt_1966; acyl-CoA thioesterase: Bphyt_0671.
* Stearoyl-CoA => Oleoyl-CoA. Stearoyl-CoA + 2 Ferrocytochrome b5 + Oxygen + 2 H+ <=> Oleoyl-CoA + 2 Ferricytochrome b5 + 2 H2O (R02222, EC 1.14.19.1). Catalysed by stearoyl-CoA desaturase (Delta-9 desaturase): Bphyt_3154.
* Palmitoyl-CoA => Palmitoleoyl-CoA. Palmitoyl-CoA + 2 Ferrocytochrome b5 + Oxygen + 2 H+ <=> Palmitoleoyl-CoA + 2 Ferricytochrome b5 + 2 H2O (R12173, EC 1.14.19.1). Catalysed by stearoyl-CoA desaturase (Delta-9 desaturase): Bphyt_3154.

## Compounds on the reference map, across all species
Palmitoyl-CoA; Arachidonate; Hexadecanoic acid; Stearoyl-CoA; Oleoyl-CoA; (9Z)-Octadecenoic acid; Oleoyl-[acyl-carrier protein]; Octadecanoic acid; Linoleate; Eicosanoyl-CoA; Linoleoyl-CoA; Arachidonyl-CoA; gamma-Linolenoyl-CoA; Dihomo-gamma-linolenate; 8,11,14-Eicosatrienoyl-CoA; Octadecanoyl-[acyl-carrier protein]; Hexadecanoyl-[acp]; Icosanoic acid; (6Z,9Z,12Z)-Octadecatrienoic acid; (9Z,12Z,15Z)-Octadecatrienoic acid; (5Z,8Z,11Z,14Z,17Z)-Icosapentaenoic acid; (4Z,7Z,10Z,13Z,16Z,19Z)-Docosahexaenoic acid; Docosanoic acid; Erucic acid; Tetracosanoic acid; (15Z)-Tetracosenoic acid; Linoleoyl-[acyl-carrier protein]; alpha-Linolenoyl-ACP; (9Z,12Z,15Z)-Octadecatrienoyl-CoA; (6Z,9Z,12Z,15Z)-Octadecatetraenoyl-CoA; (8Z,11Z,14Z,17Z)-Icosatetraenoyl-CoA; (5Z,8Z,11Z,14Z,17Z)-Icosapentaenoyl-CoA; (7Z,10Z,13Z,16Z,19Z)-Docosapentaenoyl-CoA; (9Z,12Z,15Z,18Z,21Z)-Tetracosapentaenoyl-CoA; (6Z,9Z,12Z,15Z,18Z,21Z)-Tetracosahexaenoyl-CoA; (4Z,7Z,10Z,13Z,16Z,19Z)-Docosahexaenoyl-CoA; (7Z,10Z,13Z,16Z)-Docosatetraenoyl-CoA; (9Z,12Z,15Z,18Z)-Tetracosatetraenoyl-CoA; (6Z,9Z,12Z,15Z,18Z)-Tetracosapentaenoyl-CoA; (4Z,7Z,10Z,13Z,16Z)-Docosapentaenoyl-CoA; (11Z,14Z,17Z)-Icosatrienoyl-CoA; (11Z,14Z)-Icosadienoyl-CoA; (7Z,10Z,13Z,16Z,19Z)-Docosapentaenoic acid; Icosatrienoic acid; Icosadienoic acid; Icosenoic acid; Adrenic acid; Docosanoyl-CoA; Tetracosanoyl-CoA; Icosenoyl-CoA; Docosenoyl-CoA; Tetracosenoyl-CoA; (13Z,16Z)-Docosadienoic acid; (13Z,16Z)-Docosadienoyl-CoA; Ximenoyl-CoA; Palmitoleoyl-CoA; Cerotoyl-CoA; Montanoyl-CoA; (6Z,9Z)-Octadecadienoyl-CoA; (8Z,11Z)-Icosadienoyl-CoA; (5Z,8Z,11Z)-Icosatrienoyl-CoA; (7Z,10Z,13Z)-Docosatrienoyl-CoA; Sapienoyl-CoA; cis-Vaccenoyl-CoA; Paullinoyl-CoA; (11Z,14Z,17Z,20Z,23Z)-Hexacosapentaenoyl-CoA; (13Z,16Z,19Z,22Z,25Z)-Octacosapentaenoyl-CoA; (8Z,11Z,14Z,17Z,20Z,23Z)-Hexacosahexaenoyl-CoA; (10Z,13Z,16Z,19Z,22Z,25Z)-Octacosahexaenoyl-CoA; (11Z,14Z,17Z,20Z)-Hexacosatetraenoyl-CoA; (13Z,16Z,19Z,22Z)-Octacosatetraenoyl-CoA; (8Z,11Z,14Z,17Z,20Z)-Hexacosapentaenoyl-CoA; (10Z,13Z,16Z,19Z,22Z)-Octacosapentaenoyl-CoA; (6Z,9Z)-Hexadecadienoyl-CoA
